# Growth hormone synthesis, secretion and action - Macaca fascicularis (crab-eating macaque)
KEGG pathway mcf04935
Organism: Macaca fascicularis (crab-eating macaque) (Eukaryotes > Animals > Mammals > Primates)
The steps and any description are KEGG's general ones. This genome's genes are matched to them by orthology.
Class: Organismal Systems > Endocrine system

Growth hormone (GH) is a peptide hormone secreted from the anterior pituitary and plays a critical role in cell growth, development, and metabolism throughout the body. GH secretion occurs episodically and is primarily under the control of two hypothalamic neuroendocrine hormones: GH-releasing hormone (GHRH), which stimulates GH secretion, and somatostatin, which inhibits GH secretion. GHRH interacts with a G protein-coupled receptor (GHRHR) in somatotroph cells to activate the cAMP signaling pathway, which leads to increased GH mRNA transcription and release. Once released into the circulation, GH binds to cell-surface GHR in target tissues such as liver, muscle, bone, and adipose tissue. Binding leads to activation of JAK2 that in turn triggers an array of signaling cascade including Raf-MEK-ERK, PI3K-Akt, and STAT5. ERK, Akt, and STAT5 all promote growth via the synthesis and secretion of IGF-1.

[Interactions and regulation (reference wiring, genes placed by orthology)]
GHRH activates GHRHR.
GHRHR activates GNAS/107126444 [GNAS].
GNAS/107126444 [GNAS] activates ADCY1 group (ADCY1, ADCY2, ADCY3, ADCY4, ADCY5, ADCY6, ADCY7, ADCY8, ADCY9, ADCY10, 102134704 [ADCY10]).
ADCY1 group activates 3',5'-Cyclic AMP.
3',5'-Cyclic AMP activates PRKACB/PRKACG/PRKACA.
PRKACB/PRKACG/PRKACA activates CREB1 group (CREB1, ATF2, ATF4, CREB3L4, CREB3L3, CREB3, CREB3L1, CREB3L2, CREB5, ATF6B) by phosphorylation.
PRKACB/PRKACG/PRKACA indirectly activates CACNA1S group (CACNA1S, CACNA1C, CACNA1D, CACNA1F).
CREB1 group induces expression of POU1F1 and FOS.
FOS induces expression of CSH2 group (CSH2, CSH4, GH1, CSH3, GHV, 123571569 [GH], 135967741 [GH], 135967742 [GH], 135967819 [GH], 135967886 [GH], 135967887 [GH], 135967888 [GH]).
POU1F1 induces expression of CSH2 group.
SST activates SSTR1 group (SSTR1, SSTR2, SSTR3, SSTR5).
SSTR1 group activates GNAI2/GNAI3/GNAI1.
GNAI2/GNAI3/GNAI1 inhibits ADCY1 group.
GHRL activates GHSR.
GHSR activates GNAQ/GNA11.
GHSR binds MRAP2.
GNAQ/GNA11 activates PLCB4 group (PLCB4, PLCB3, PLCB2, PLCB1).
PLCB4 group activates Diacylglycerol and D-myo-Inositol 1,4,5-trisphosphate.
Diacylglycerol activates PRKCA/PRKCB/PRKCG.
D-myo-Inositol 1,4,5-trisphosphate activates ITPR1/ITPR2/ITPR3.
Calcium cation activates PRKCA/PRKCB/PRKCG.
PRKCA/PRKCB/PRKCG activates CACNA1S group.
CSH2 group activates GHR.
GHR activates JAK2.
JAK2 activates PLCG1/PLCG2, SHC1 group (SHC1, SHC2, SHC3, SHC4), STAT1 group (STAT1, STAT3, STAT5B, 102120556 [STAT5A]), IRS1/IRS2/IRS4 and PTK2.
PLCG1/PLCG2 activates Diacylglycerol and D-myo-Inositol 1,4,5-trisphosphate.
SHC1 group activates GRB2.
GRB2 activates SOS1/SOS2.
SOS1/SOS2 activates HRAS/KRAS/NRAS.
HRAS/KRAS/NRAS activates RAF1.
RAF1 activates MAP2K1/MAP2K2 by phosphorylation.
MAP2K1/MAP2K2 activates MAPK3/MAPK1 by phosphorylation.
MAPK3/MAPK1 induces expression of IGF1, JUNB, SOCS1/SOCS2/SOCS3, IGFALS, FOS and IGFBP3.
IRS1/IRS2/IRS4 activates PIK3R1 group (PIK3R1, PIK3R2, PIK3R3, PIK3CA, PIK3CB, PIK3CD).
PIK3R1 group activates AKT2/AKT1/AKT3.
AKT2/AKT1/AKT3 inhibits GSK3B.
AKT2/AKT1/AKT3 indirectly activates MTOR.
MTOR induces expression of IGF1, JUNB, SOCS1/SOCS2/SOCS3, IGFALS, FOS and IGFBP3.
GSK3B represses expression of IGF1, JUNB, SOCS1/SOCS2/SOCS3, IGFALS, FOS and IGFBP3.
STAT1 group induces expression of IGF1, JUNB, SOCS1/SOCS2/SOCS3, IGFALS, FOS and IGFBP3.
PTK2 activates BCAR1 and CRK/CRKL.
CRK/CRKL activates MAP3K1.
MAP3K1 activates MAP2K3/MAP2K4/MAP2K6 by phosphorylation.
MAP2K3/MAP2K4/MAP2K6 activates MAPK9/MAPK10/MAPK8 and MAPK12 group (MAPK12, MAPK13, MAPK14, MAPK11) by phosphorylation.
BCAR1 activates MAP3K1.

[Genes]
PIK3CA (102122725): phosphatidylinositol 4,5-bisphosphate 3-kinase catalytic subunit alpha isoform isoform X1 [K00922; EC 2.7.1.153]
PIK3CB (102142026): phosphatidylinositol 4,5-bisphosphate 3-kinase catalytic subunit beta isoform [K00922; EC 2.7.1.153]
PIK3CD (102143464): phosphatidylinositol 4,5-bisphosphate 3-kinase catalytic subunit delta isoform isoform X1 [K00922; EC 2.7.1.153]
PLCG1 (102138726): 1-phosphatidylinositol 4,5-bisphosphate phosphodiesterase gamma-1 isoform X1 [K01116; EC 3.1.4.11]
PIK3R1 (101866246): phosphatidylinositol 3-kinase regulatory subunit alpha isoform X2 [K02649]
PIK3R2 (102124804): phosphatidylinositol 3-kinase regulatory subunit beta [K02649]
PIK3R3 (102137291): phosphatidylinositol 3-kinase regulatory subunit gamma isoform X1 [K02649]
PRKCA (102135875): protein kinase C alpha type isoform X2 [K02677; EC 2.7.11.13]
HRAS (102118744): GTPase HRas [K02833]
GSK3B (102133756): glycogen synthase kinase-3 beta isoform X1 [K03083; EC 2.7.11.26]
SOS1 (102135079): son of sevenless homolog 1 isoform X1 [K03099]
SOS2 (102138313): son of sevenless homolog 2 isoform X1 [K03099]
SSTR1 (102128350): somatostatin receptor type 1 isoform X1 [K04217]
SSTR2 (102142925): somatostatin receptor type 2 [K04218]
SSTR3 (102137445): somatostatin receptor type 3 [K04219]
SSTR5 (102137608): somatostatin receptor type 5 [K04221]
GHSR (102135014): growth hormone secretagogue receptor type 1 [K04284]
PRKACB (101926461): cAMP-dependent protein kinase catalytic subunit beta isoform X3 [K04345; EC 2.7.11.11]
PRKACG (102117414): cAMP-dependent protein kinase catalytic subunit gamma [K04345; EC 2.7.11.11]
PRKACA (102142443): cAMP-dependent protein kinase catalytic subunit alpha [K04345; EC 2.7.11.11]
GRB2 (102118276): growth factor receptor-bound protein 2 isoform X1 [K04364]
RAF1 (102125312): RAF proto-oncogene serine/threonine-protein kinase isoform X1 [K04366; EC 2.7.11.1]
MAP2K1 (102141214): dual specificity mitogen-activated protein kinase kinase 1 isoform X1 [K04368; EC 2.7.12.2]
MAP2K2 (102140855): dual specificity mitogen-activated protein kinase kinase 2 isoform X1 [K04369; EC 2.7.12.2]
MAPK3 (102116996): mitogen-activated protein kinase 3 isoform X1 [K04371; EC 2.7.11.24]
MAPK1 (102145011): mitogen-activated protein kinase 1 [K04371; EC 2.7.11.24]
ATF4 (102117938): cyclic AMP-dependent transcription factor ATF-4 [K04374]
FOS (102143716): protein C-Fos [K04379]
MAP3K1 (102123041): mitogen-activated protein kinase kinase kinase 1 isoform X3 [K04416; EC 2.7.11.25]
MAP2K4 (102125035): dual specificity mitogen-activated protein kinase kinase 4 isoform X1 [K04430; EC 2.7.12.2]
MAP2K3 (102116823): dual specificity mitogen-activated protein kinase kinase 3 isoform X1 [K04432; EC 2.7.12.2]
MAP2K6 (101925060): dual specificity mitogen-activated protein kinase kinase 6 isoform X4 [K04433; EC 2.7.12.2]
CRK (101865065): adapter molecule crk isoform X1 [K04438]
CRKL (102122623): crk-like protein [K04438]
MAPK9 (102118497): mitogen-activated protein kinase 9 isoform X1 [K04440; EC 2.7.11.24]
MAPK10 (102121272): mitogen-activated protein kinase 10 isoform X1 [K04440; EC 2.7.11.24]
MAPK8 (102126339): mitogen-activated protein kinase 8 isoform X2 [K04440; EC 2.7.11.24]
MAPK12 (101867305): mitogen-activated protein kinase 12 isoform X1 [K04441; EC 2.7.11.24]
MAPK13 (101867352): mitogen-activated protein kinase 13 isoform X2 [K04441; EC 2.7.11.24]
MAPK14 (101926770): mitogen-activated protein kinase 14 isoform X3 [K04441; EC 2.7.11.24]
MAPK11 (102134421): mitogen-activated protein kinase 11 isoform X1 [K04441; EC 2.7.11.24]
JAK2 (102119008): tyrosine-protein kinase JAK2 isoform X1 [K04447; EC 2.7.10.2]
ATF2 (101925838): cyclic AMP-dependent transcription factor ATF-2 isoform X1 [K04450]
AKT2 (102132744): RAC-beta serine/threonine-protein kinase isoform X1 [K04456; EC 2.7.11.1]
AKT1 (102142406): RAC-alpha serine/threonine-protein kinase [K04456; EC 2.7.11.1]
AKT3 (102144461): RAC-gamma serine/threonine-protein kinase isoform X4 [K04456; EC 2.7.11.1]
EP300 (102131731): histone acetyltransferase p300 isoform X2 [K04498; EC 2.3.1.48]
CREBBP (102135037): CREB-binding protein isoform X2 [K04498; EC 2.3.1.48]
GHRHR (102136581): growth hormone-releasing hormone receptor isoform X7 [K04584]
GNAI2 (101926144): guanine nucleotide-binding protein G(I) subunit alpha-2 [K04630]
GNAI3 (102119905): guanine nucleotide-binding protein G(I) subunit alpha-3 [K04630]
GNAI1 (102140224): guanine nucleotide-binding protein G(I) subunit alpha-1 isoform X1 [K04630]
GNAS (102145630): guanine nucleotide-binding protein G(s) subunit alpha isoform X15 [K04632]
107126444: neuroendocrine secretory protein 55 [K04632]
GNAQ (102130397): guanine nucleotide-binding protein G(q) subunit alpha isoform X1 [K04634]
GNA11 (102123885): guanine nucleotide-binding protein subunit alpha-11 [K04635]
STAT3 (102118402): signal transducer and activator of transcription 3 isoform X1 [K04692]
SOCS1 (102135411): suppressor of cytokine signaling 1 [K04694]
SOCS2 (102125352): suppressor of cytokine signaling 2 [K04695]
SOCS3 (102121569): suppressor of cytokine signaling 3 [K04696]
CACNA1C (101865175): voltage-dependent L-type calcium channel subunit alpha-1C isoform X4 [K04850]
CACNA1D (102138213): voltage-dependent L-type calcium channel subunit alpha-1D isoform X10 [K04851]
CACNA1F (102119841): voltage-dependent L-type calcium channel subunit alpha-1F isoform X1 [K04853]
CACNA1S (102131553): voltage-dependent L-type calcium channel subunit alpha-1S isoform X1 [K04857]
ITPR1 (101865389): inositol 1,4,5-trisphosphate-gated calcium channel ITPR1 isoform X2 [K04958]
ITPR2 (102115744): inositol 1,4,5-trisphosphate-gated calcium channel ITPR2 isoform X1 [K04959]
ITPR3 (102116003): inositol 1,4,5-trisphosphate-gated calcium channel ITPR3 isoform X1 [K04960]
GHR (102121279): growth hormone receptor isoform X1 [K05080]
SST (102116839): somatostatin [K05237]
GHRL (102136682): appetite-regulating hormone [K05254]
GHRH (102146510): somatoliberin [K05260]
CSH2 (102139443): somatotropin isoform X1 [K05438]
CSH4 (102141100): somatotropin [K05438]
GH1 (102143728): somatotropin [K05438]
CSH3 (102973054): LOW QUALITY PROTEIN: somatotropin [K05438]
GHV (102973055): growth hormone variant [K05438]
123571569: somatotropin-like isoform X1 [K05438]
135967741: growth hormone [K05438]
135967742: growth hormone [K05438]
135967819: growth hormone [K05438]
135967886: growth hormone [K05438]
135967887: growth hormone [K05438]
135967888: growth hormone [K05438]
IGF1 (102128018): insulin-like growth factor 1 isoform X3 [K05459]
PTK2 (101925550): focal adhesion kinase 1 isoform X14 [K05725; EC 2.7.10.2]
BCAR1 (102114845): breast cancer anti-estrogen resistance protein 1 isoform X4 [K05726]
PLCB4 (101925220): 1-phosphatidylinositol 4,5-bisphosphate phosphodiesterase beta-4 isoform X2 [K05858; EC 3.1.4.11]
PLCB3 (102123165): 1-phosphatidylinositol 4,5-bisphosphate phosphodiesterase beta-3 [K05858; EC 3.1.4.11]
PLCB2 (102136896): 1-phosphatidylinositol 4,5-bisphosphate phosphodiesterase beta-2 isoform X1 [K05858; EC 3.1.4.11]
PLCB1 (102140615): 1-phosphatidylinositol 4,5-bisphosphate phosphodiesterase beta-1 isoform X1 [K05858; EC 3.1.4.11]
PLCG2 (102117471): 1-phosphatidylinositol 4,5-bisphosphate phosphodiesterase gamma-2 isoform X1 [K05859; EC 3.1.4.11]
CREB1 (102141699): cyclic AMP-responsive element-binding protein 1 isoform X2 [K05870]
SHC1 (102142777): SHC-transforming protein 1 isoform X1 [K06279]
IRS2 (102122241): insulin receptor substrate 2 [K07187]
MTOR (102128371): serine/threonine-protein kinase mTOR isoform X1 [K07203; EC 2.7.11.1]
KRAS (102131483): GTPase KRas isoform X1 [K07827]
NRAS (102137913): GTPase NRas [K07828]
ADCY1 (102147015): adenylate cyclase type 1 isoform X1 [K08041; EC 4.6.1.1]
ADCY2 (102130114): adenylate cyclase type 2 [K08042; EC 4.6.1.1]
ADCY3 (101925741): adenylate cyclase type 3 isoform X3 [K08043; EC 4.6.1.1]
ADCY4 (102123837): adenylate cyclase type 4 isoform X1 [K08044; EC 4.6.1.1]
ADCY5 (102135142): adenylate cyclase type 5 isoform X1 [K08045; EC 4.6.1.1]
ADCY6 (102116122): adenylate cyclase type 6 [K08046; EC 4.6.1.1]
ADCY7 (102125718): adenylate cyclase type 7 isoform X1 [K08047; EC 4.6.1.1]
ADCY8 (102144854): adenylate cyclase type 8 isoform X1 [K08048; EC 4.6.1.1]
ADCY9 (102135923): adenylate cyclase type 9 isoform X1 [K08049; EC 4.6.1.1]
JUNB (102145757): transcription factor JunB [K09028]
CREB5 (102123367): cyclic AMP-responsive element-binding protein 5 isoform X1 [K09047]
CREB3L4 (102134095): cyclic AMP-responsive element-binding protein 3-like protein 4 isoform X2 [K09048]
CREB3L3 (102136437): cyclic AMP-responsive element-binding protein 3-like protein 3 isoform X1 [K09048]
CREB3 (102139679): cyclic AMP-responsive element-binding protein 3 [K09048]
CREB3L1 (102142378): cyclic AMP-responsive element-binding protein 3-like protein 1 [K09048]
CREB3L2 (102146405): cyclic AMP-responsive element-binding protein 3-like protein 2 isoform X1 [K09048]
ATF6B (102129446): cyclic AMP-dependent transcription factor ATF-6 beta isoform X1 [K09049]
POU1F1 (102116474): pituitary-specific positive transcription factor 1 [K09363]
IGFBP3 (102144139): insulin-like growth factor-binding protein 3 [K10138]
STAT1 (101925134): signal transducer and activator of transcription 1-alpha/beta isoform X2 [K11220]
102120556: signal transducer and activator of transcription 5A [K11223]
STAT5B (102127060): signal transducer and activator of transcription 5B isoform X1 [K11224]
ADCY10 (101925738): adenylate cyclase type 10 isoform X2 [K11265; EC 4.6.1.1]
102134704: adenylate cyclase type 10-like isoform X10 [K11265; EC 4.6.1.1]
IRS1 (102117978): insulin receptor substrate 1 [K16172]
IGFALS (102128549): insulin-like growth factor-binding protein complex acid labile subunit isoform X1 [K17256]
IRS4 (102128819): insulin receptor substrate 4 [K17446]
SHC2 (102125325): SHC-transforming protein 2 isoform X1 [K17447]
SHC3 (102130150): SHC-transforming protein 3 isoform X1 [K17448]
SHC4 (102130383): SHC-transforming protein 4 isoform X1 [K17449]
PRKCB (102116992): protein kinase C beta type isoform X1 [K19662; EC 2.7.11.13]
PRKCG (101865773): protein kinase C gamma type [K19663; EC 2.7.11.13]
MRAP2 (102118203): melanocortin-2 receptor accessory protein 2 [K25968]
